A KEGG organism pathway
Organism: Psilocybe cubensis (magic mushroom) (Eukaryotes > Fungi > Basidiomycetes > Agaricomycetes)
The steps and any description are KEGG's general ones. This genome's genes are matched to them by orthology.
Only part of this genome's gene assignments is listed here.

Reactions:
* Dolichyl phosphate D-mannose + [Protein]-L-serine => (Man)1 (Ser/Thr)1. Dolichyl phosphate D-mannose + [Protein]-L-serine <=> Dolichyl phosphate + G13027 (R07620, EC 2.4.1.109). Catalysed by dolichyl-phosphate-mannose-protein mannosyltransferase: JR316_0004062, JR316_0005334.

This pathway is Mannose type O-glycan biosynthesis - Psilocybe cubensis (magic mushroom).
KEGG pathway pcub00515
Class: Metabolism > Glycan biosynthesis and metabolism
